Organism: Chlamydomonas reinhardtii
Source: MapMan bin assignment (PLAZA 5.0)

Light (6):
- CHLRE_06g310500v5 (uncharacterized protein)
- CHLRE_03g199000v5 (uncharacterized protein)
- CHLRE_01g030650v5 (uncharacterized protein)
- CHLRE_06g295200v5 (uncharacterized protein)
- CHLRE_05g230600v5 (uncharacterized protein)
- CHLRE_02g078939v5 (uncharacterized protein)

Virus (4):
CHLRE_12g487250v5 CHLRE_17g708250v5 CHLRE_08g379100v5 CHLRE_16g672750v5

Multi-stress (2):
- CHLRE_03g175500v5 (uncharacterized protein)
- CHLRE_24g755497v5 (uncharacterized protein)

Temperature (5):
CHLRE_01g002400v5 CHLRE_02g090850v5 CHLRE_06g268600v5 CHLRE_11g467644v5 CHLRE_16g674739v5

Drought (2):
CHLRE_03g176550v5, CHLRE_12g497300v5

Salinity (1):
- CHLRE_03g173800v5 (uncharacterized protein)

Toxic compounds (7):
- CHLRE_01g024850v5 (uncharacterized protein)
- CHLRE_04g228650v5 (uncharacterized protein)
- CHLRE_07g319500v5 (uncharacterized protein)
- CHLRE_07g352550v5 (uncharacterized protein)
- CHLRE_07g354301v5 (uncharacterized protein)
- CHLRE_10g444500v5 (uncharacterized protein)
- CHLRE_14g629960v5 (uncharacterized protein)

Pathogen (3):
- CHLRE_12g493500v5 (uncharacterized protein)
- CHLRE_03g164350v5 (uncharacterized protein)
- CHLRE_01g034950v5 (uncharacterized protein)

MapMan bin: External stimuli response
Identifier: 26
Child terms with annotated genes: External stimuli response > light (6); External stimuli response > virus (4); External stimuli response > multi-stress (2); External stimuli response > temperature (5); External stimuli response > drought (2); External stimuli response > salinity (1); External stimuli response > toxic compounds (7); External stimuli response > pathogen (3)
